Organism: Mesorhizobium wenxiniae. Proteins placed by automatic annotation (unreviewed entries).

Member: aldose 1-epimerase (EC 5.1.3.3). Genes: CIT31_32790 (A0A271K8S8), CIT31_22730 (A0A271KC56)
  alpha-D-glucose = beta-D-glucose [RHEA:10264]

Pathway: hexose metabolism (carbohydrate metabolism) in Mesorhizobium wenxiniae.
